Organism: Medicago truncatula
Source: MapMan bin assignment (PLAZA 5.0)

Genes assigned to this bin (1):
- Medtr8g023790

MapMan bin: Photosynthesis > photophosphorylation > photosystem I > LHC-I complex > component LHCa2
Identifier: 1.1.4.1.2
Parent bin: Photosynthesis > photophosphorylation > photosystem I > LHC-I complex
